A KEGG organism pathway
Organism: Clostridium neonatale (Prokaryotes > Bacteria > Clostridia > Clostridium)
Derived from the reference map by orthology, which does not show that the pathway is active here.

[Reaction sequence 1 (genes listed for only part of it)]
(1) Uroporphyrinogen III => Precorrin 2. Reaction R03194. No gene is listed for this step.
(2) Precorrin 2 => Sirohydrochlorin. Precorrin 2 + NAD+ <=> Sirohydrochlorin + NADH + H+ (R03947, EC 1.3.1.76). Catalysed by precorrin-2 dehydrogenase: CNEO_1769.
(3) Sirohydrochlorin => Cobalt-sirohydrochlorin. Sirohydrochlorin + Cobalt ion <=> Cobalt-sirohydrochlorin + 2 H+ (R05807, EC 4.99.1.3). Catalysed by sirohydrochlorin cobaltochelatase: cbiK (CNEO_1726).
(4) Cobalt-sirohydrochlorin => Cobalt-factor III. Cobalt-sirohydrochlorin + S-Adenosyl-L-methionine <=> Cobalt-factor III + S-Adenosyl-L-homocysteine (R05808, EC 2.1.1.151). Catalysed by precorrin-2/cobalt-factor-2 C20-methyltransferase: cbiL (CNEO_1733).
(5) Cobalt-factor III => Cobalt-precorrin 4. S-Adenosyl-L-methionine + Cobalt-factor III + Reduced acceptor <=> S-Adenosyl-L-homocysteine + Cobalt-precorrin 4 + Acceptor (R11580, EC 2.1.1.272). Catalysed by precorrin-3B C17-methyltransferase / cobalt-factor III methyltransferase: cbiH (CNEO_1737).
(6) Cobalt-precorrin 4 => Cobalt-precorrin 5A. Cobalt-precorrin 4 + S-Adenosyl-L-methionine <=> Cobalt-precorrin 5A + S-Adenosyl-L-homocysteine (R05810, EC 2.1.1.271). Catalysed by precorrin-4/cobalt-precorrin-4 C11-methyltransferase: cbiF (CNEO_1734).
(7) Cobalt-precorrin 5A => Cobalt-precorrin 5B. Cobalt-precorrin 5A + H2O <=> Cobalt-precorrin 5B + Acetaldehyde (R07772, EC 3.7.1.12). Catalysed by cobalt-precorrin 5A hydrolase: cbiG (CNEO_1735).
(8) Cobalt-precorrin 5B => Cobalt-precorrin 6. Cobalt-precorrin 5B + S-Adenosyl-L-methionine <=> Cobalt-precorrin 6 + S-Adenosyl-L-homocysteine (R07773, EC 2.1.1.195). Catalysed by cobalt-precorrin-5B (C1)-methyltransferase: cbiD (CNEO_1729).
(9) Cobalt-precorrin 6 => Cobalt-dihydro-precorrin 6. Cobalt-precorrin 6 + NADH + H+ <=> Cobalt-dihydro-precorrin 6 + NAD+ (R05812, EC 1.3.1.106). Catalysed by precorrin-6A/cobalt-precorrin-6A reductase: cbiJ (CNEO_1738).
(10) Cobalt-dihydro-precorrin 6 => Cobalt-precorrin 7. Cobalt-dihydro-precorrin 6 + S-Adenosyl-L-methionine <=> Cobalt-precorrin 7 + S-Adenosyl-L-homocysteine + CO2 (R07774, EC 2.1.1.196). Catalysed by cobalt-precorrin-6B (C15)-methyltransferase: cbiT (CNEO_1732).
(11) Cobalt-precorrin 7 => Cobalt-precorrin 8. Cobalt-precorrin 7 + S-Adenosyl-L-methionine <=> Cobalt-precorrin 8 + S-Adenosyl-L-homocysteine (R07775, EC 2.1.1.289). Catalysed by cobalt-precorrin-7 (C5)-methyltransferase: cbiE (CNEO_1730).
(12) Cobalt-precorrin 8 <=> Cobyrinate (R05814, EC 5.4.99.60). Catalysed by precorrin-8X/cobalt-precorrin-8 methylmutase: cbiC (CNEO_1728).
(13) Cobyrinate => Cob(II)yrinate a,c diamide. Cobyrinate + 2 L-Glutamine + 2 ATP + 2 H2O <=> Cob(II)yrinate a,c diamide + 2 L-Glutamate + 2 ADP + 2 Orthophosphate (R05815, EC 6.3.5.11). Catalysed by cobyrinic acid a,c-diamide synthase: cbiA (CNEO_1727).

[Reaction sequence 2 (genes listed for only part of it)]
(1) Cob(II)yrinate a,c diamide => Adenosyl cobyrinate a,c diamide. 2 ATP + 2 Cob(II)yrinate a,c diamide + [Reduced NADPH---hemoprotein reductase] <=> 2 Triphosphate + 2 Adenosyl cobyrinate a,c diamide + [Oxidized NADPH---hemoprotein reductase] (R12184, EC 2.5.1.17). Catalysed by cob(I)alamin adenosyltransferase: btuR (CNEO_1740).
(2) Adenosyl cobyrinate a,c diamide => Adenosyl cobyrinate hexaamide. Reaction R05225. No gene is listed for this step.
(3) Adenosyl cobyrinate hexaamide => Adenosyl cobinamide. ATP + Adenosyl cobyrinate hexaamide + (R)-1-Aminopropan-2-ol <=> ADP + Orthophosphate + Adenosyl cobinamide (R07302, EC 6.3.1.10). Catalysed by adenosylcobinamide-phosphate synthase: cbiB (CNEO_1745).
(4) Adenosyl cobinamide => Adenosyl cobinamide phosphate. Adenosyl cobinamide + ATP <=> Adenosyl cobinamide phosphate + ADP (R05221, EC 2.7.1.156). Catalysed by adenosylcobinamide kinase / adenosylcobinamide-phosphate guanylyltransferase: CNEO_1741. Alternatively: Adenosyl cobinamide + GTP <=> Adenosyl cobinamide phosphate + GDP (R06558, EC 2.7.1.156). Catalysed by adenosylcobinamide kinase / adenosylcobinamide-phosphate guanylyltransferase: CNEO_1741.
Alternative to steps 3-4: Adenosyl cobyrinate hexaamide => Adenosyl cobinamide phosphate. Adenosyl cobyrinate hexaamide + D-1-Aminopropan-2-ol O-phosphate + ATP <=> Adenosyl cobinamide phosphate + ADP + Orthophosphate (R06529, EC 6.3.1.10). Catalysed by adenosylcobinamide-phosphate synthase: cbiB.
(5) Adenosyl cobinamide phosphate => Adenosine-GDP-cobinamide. Adenosyl cobinamide phosphate + GTP <=> Adenosine-GDP-cobinamide + Diphosphate (R05222, EC 2.7.7.62). Catalysed by adenosylcobinamide kinase / adenosylcobinamide-phosphate guanylyltransferase: CNEO_1741.
(6) New starting compound: Dimethylbenzimidazole => N1-(5-Phospho-alpha-D-ribosyl)-5,6-dimethylbenzimidazole. Nicotinate D-ribonucleotide + Dimethylbenzimidazole <=> Nicotinate + N1-(5-Phospho-alpha-D-ribosyl)-5,6-dimethylbenzimidazole + H+ (R04148, EC 2.4.2.21). Catalysed by nicotinate-nucleotide--dimethylbenzimidazole phosphoribosyltransferase: cobT (CNEO_1739).
(7) N1-(5-Phospho-alpha-D-ribosyl)-5,6-dimethylbenzimidazole => alpha-Ribazole. N1-(5-Phospho-alpha-D-ribosyl)-5,6-dimethylbenzimidazole + H2O <=> alpha-Ribazole + Orthophosphate (R04594, EC 3.1.3.73). Catalysed by alpha-ribazole phosphatase: cobC (CNEO_1744).
(8) Adenosine-GDP-cobinamide + alpha-Ribazole => Cobamide coenzyme. Cobamide coenzyme + GMP <=> Adenosine-GDP-cobinamide + alpha-Ribazole (R05223, EC 2.7.8.26). Catalysed by adenosylcobinamide-GDP ribazoletransferase: cobS (CNEO_1742).

[Reaction sequence 3 (genes listed for only part of it)]
(1) Uroporphyrinogen III => Precorrin 2. Reaction R03194. No gene is listed for this step.
(2) Precorrin 2 => Precorrin 3A. S-Adenosyl-L-methionine + Precorrin 2 <=> S-Adenosyl-L-homocysteine + Precorrin 3A + H+ (R03948, EC 2.1.1.130). Catalysed by precorrin-2/cobalt-factor-2 C20-methyltransferase: cbiL.
(3) Precorrin 3A => Precorrin 3B. Reaction R05217. No gene is listed for this step.
(4) Precorrin 3B => Precorrin 4. S-Adenosyl-L-methionine + Precorrin 3B <=> S-Adenosyl-L-homocysteine + Precorrin 4 (R05180, EC 2.1.1.131). Catalysed by precorrin-3B C17-methyltransferase / cobalt-factor III methyltransferase: cbiH.
(5) Precorrin 4 => Precorrin 5. S-Adenosyl-L-methionine + Precorrin 4 <=> S-Adenosyl-L-homocysteine + Precorrin 5 (R05181, EC 2.1.1.133). Catalysed by precorrin-4/cobalt-precorrin-4 C11-methyltransferase: cbiF.
(6) Precorrin 5 => Precorrin 6X. Reaction R05219. No gene is listed for this step.
(7) Precorrin 6X => Precorrin 6Y. Precorrin 6Y + NADP+ <=> Precorrin 6X + NADPH + H+ (R05150, EC 1.3.1.54). Catalysed by precorrin-6A/cobalt-precorrin-6A reductase: cbiJ.
(8) Precorrin 6Y => Precorrin 8X. Reaction R05149. No gene is listed for this step.
(9) Precorrin 8X <=> Hydrogenobyrinate (R05177, EC 5.4.99.61). Catalysed by precorrin-8X/cobalt-precorrin-8 methylmutase: cbiC.
(10) Hydrogenobyrinate => Hydrogenobyrinate a,c diamide. Hydrogenobyrinate + 2 L-Glutamine + 2 ATP + 2 H2O <=> Hydrogenobyrinate a,c diamide + 2 Orthophosphate + 2 L-Glutamate + 2 ADP (R05224, EC 6.3.5.9). Catalysed by cobyrinic acid a,c-diamide synthase: cbiA.
(11) Hydrogenobyrinate a,c diamide => Cob(II)yrinate a,c diamide. Reaction R05227. No gene is listed for this step.

[Reaction sequence 4 (genes listed for only part of it)]
(1) L-Glutamyl-tRNA(Glu) => (S)-4-Amino-5-oxopentanoate. Reaction R04109. No gene is listed for this step.
(2) (S)-4-Amino-5-oxopentanoate => 5-Aminolevulinate. 5-Aminolevulinate <=> (S)-4-Amino-5-oxopentanoate (R02272, EC 5.4.3.8). Catalysed by glutamate-1-semialdehyde 2,1-aminomutase: hemL (CNEO_1774).
(3) 5-Aminolevulinate => Porphobilinogen. 2 5-Aminolevulinate <=> Porphobilinogen + 2 H2O (R00036, EC 4.2.1.24). Catalysed by porphobilinogen synthase: hemB (CNEO_1773).
(4) Porphobilinogen => Hydroxymethylbilane. 4 Porphobilinogen + H2O <=> Hydroxymethylbilane + 4 Ammonia (R00084, EC 2.5.1.61). Catalysed by hydroxymethylbilane synthase: hemC (CNEO_1770).
(5) Hydroxymethylbilane => Uroporphyrinogen III. Reaction R03165. No gene is listed for this step.
(6) Uroporphyrinogen III => Precorrin 2. Reaction R03194. No gene is listed for this step.
(7) Precorrin 2 => Sirohydrochlorin. Reaction R03947 (CNEO_1769), as in step 2 of reaction sequence 1.
(8) Sirohydrochlorin => Siroheme. Reaction R02864. No gene is listed for this step.

[Further reactions]
L-Glutamate => L-Glutamyl-tRNA(Glu). tRNA(Glu) + L-Glutamate + ATP <=> L-Glutamyl-tRNA(Glu) + Diphosphate + AMP (R05578, EC 6.1.1.17). Catalysed by glutamyl-tRNA synthetase: gltX (CNEO_3509).
Cob(I)yrinate a,c diamide => Adenosyl cobyrinate a,c diamide. Cob(I)yrinate a,c diamide + ATP <=> Adenosyl cobyrinate a,c diamide + Triphosphate (R05220, EC 2.5.1.17). Catalysed by cob(I)alamin adenosyltransferase: btuR.
Heme => Biliverdin + Fe2+. Heme + 6 Reduced ferredoxin + 3 Oxygen + 6 H+ <=> Biliverdin + Fe2+ + CO + 6 Oxidized ferredoxin + 3 H2O (R11579, EC 1.14.15.20). Catalysed by heme oxygenase (biliverdin-producing, ferredoxin): CNEO_4696.
Cob(I)alamin => Cobamide coenzyme. ATP + Cob(I)alamin <=> Triphosphate + Cobamide coenzyme (R01492, EC 2.5.1.17). Catalysed by cob(I)alamin adenosyltransferase: btuR.
Cobinamide => Adenosyl cobinamide. ATP + Cobinamide <=> Triphosphate + Adenosyl cobinamide (R07268, EC 2.5.1.17). Catalysed by cob(I)alamin adenosyltransferase: btuR.

Name of this pathway: Porphyrin metabolism - Clostridium neonatale
KEGG pathway cnn00860
Class: Metabolism > Metabolism of cofactors and vitamins
